Predicted complex BICDL2-DES-SYNC-SYNM
Organism: Homo sapiens
Complex Portal accession: CPX-18544

Components:
- BICDL2 (BICD family-like cargo adapter 2, UniProt A1A5D9)
- SYNM (Synemin, UniProt O15061)
- DES (Desmin, UniProt P17661)
- SYNC (Syncoilin, UniProt Q9H7C4)

hu.MAP: huMAP3_06939.1
Evidence: machine learning method evidence used in automatic assertion (ECO:0008004)